Pathway: Glyoxylate and dicarboxylate metabolism - Podospora bellae-mahoneyi
KEGG pathway pbel00630
Organism: Podospora bellae-mahoneyi (Eukaryotes > Fungi > Ascomycetes > Sordariomycetes)
The steps and any description are KEGG's general ones. This genome's genes are matched to them by orthology.
Class: Metabolism > Carbohydrate metabolism

[Glyoxylate cycle (module M00012, complete in this genome)]
1) Acetyl-CoA + Oxaloacetate <=> Citrate. Citrate + CoA <=> Acetyl-CoA + H2O + Oxaloacetate (R00351, EC 2.3.3.1, 2.3.3.5). Catalysed by citrate synthase: CIT1 (QC761_306780), QC761_404230, CIT3 (QC761_610000).
2) Citrate <=> cis-Aconitate. Citrate <=> cis-Aconitate + H2O (R01325, EC 4.2.1.3). Catalysed by aconitate hydratase: ACO1 (QC761_505970).
3) cis-Aconitate <=> Isocitrate. Isocitrate <=> cis-Aconitate + H2O (R01900, EC 4.2.1.3). Catalysed by aconitate hydratase: ACO1.
4) Isocitrate => Glyoxylate. Isocitrate <=> Succinate + Glyoxylate (R00479, EC 4.1.3.1). Catalysed by isocitrate/methylisocitrate lyase: ICL1 (QC761_212610), ICL2 (QC761_610010).
5) Acetyl-CoA + Glyoxylate <=> (S)-Malate. (S)-Malate + CoA <=> Acetyl-CoA + H2O + Glyoxylate (R00472, EC 2.3.3.9). Catalysed by malate synthase: ACU9 (QC761_119310).
6) (S)-Malate <=> Oxaloacetate. (S)-Malate + NAD+ <=> Oxaloacetate + NADH + H+ (R00342, EC 1.1.1.37). Catalysed by malate dehydrogenase: QC761_710620, MDH1 (QC761_302600).

[Photorespiration (module M00532, partly present)]
1) D-Ribulose 1,5-bisphosphate => 2-Phosphoglycolate + 3-Phospho-D-glycerate. Reaction R03140. No gene is listed for this step.
2) 2-Phosphoglycolate => Glycolate. Reaction R01334. No gene is listed for this step.
3) Glycolate + Oxygen <=> Glyoxylate + Hydrogen peroxide. Reaction R00475. No gene is listed for this step.
4) Hydrogen peroxide => Oxygen. 2 Hydrogen peroxide <=> Oxygen + 2 H2O (R00009, EC 1.11.1.6). Catalysed by catalase: QC761_701060, CAT3 (QC761_701610), cat1 (QC761_704240), CAT1 (QC761_508140).
5) From the product of step 3: Glyoxylate + L-Glutamate => 2-Oxoglutarate + Glycine. Glycine + 2-Oxoglutarate <=> Glyoxylate + L-Glutamate (R00372, EC 2.6.1.44). Catalysed by alanine-glyoxylate transaminase / serine-glyoxylate transaminase / serine-pyruvate transaminase: QC761_308220.
Alternative to step 5: Glyoxylate => Glycine. L-Alanine + Glyoxylate <=> Pyruvate + Glycine (R00369, EC 2.6.1.44). Catalysed by alanine-glyoxylate transaminase / serine-glyoxylate transaminase / serine-pyruvate transaminase: QC761_308220.
6) Glycine => L-Serine. 5,10-Methylenetetrahydrofolate + Glycine + H2O <=> Tetrahydrofolate + L-Serine (R00945, EC 2.1.2.1). Catalysed by glycine hydroxymethyltransferase: CBS2 (QC761_400660), SHM2 (QC761_508990).
7) L-Serine + Glyoxylate <=> Hydroxypyruvate + Glycine (R00588, EC 2.6.1.45). Catalysed by alanine-glyoxylate transaminase / serine-glyoxylate transaminase / serine-pyruvate transaminase: QC761_308220.
8) Hydroxypyruvate => D-Glycerate. D-Glycerate + NAD+ <=> Hydroxypyruvate + NADH + H+ (R01388, EC 1.1.1.26). Catalysed by glyoxylate reductase: GOR1 (QC761_301850).
9) D-Glycerate => 3-Phospho-D-glycerate. ATP + D-Glycerate <=> ADP + 3-Phospho-D-glycerate (R01514, EC 2.7.1.31). Catalysed by D-glycerate 3-kinase: QC761_123800.
10) From the product of step 7: Glycine => Ammonia. Glycine + Tetrahydrofolate + NAD+ <=> 5,10-Methylenetetrahydrofolate + Ammonia + CO2 + NADH + H+ (R01221, EC 1.4.1.27). Catalysed by glycine cleavage system P protein (glycine dehydrogenase): GCV2 (QC761_122300); dihydrolipoyl dehydrogenase: LPD1 (QC761_505810); glycine cleavage system T protein (aminomethyltransferase): GCV1 (QC761_113750); glycine cleavage system H protein: GCV3 (QC761_206200).

[Further reactions]
Acetyl-CoA => Acetoacetyl-CoA. 2 Acetyl-CoA <=> CoA + Acetoacetyl-CoA (R00238, EC 2.3.1.9). Catalysed by acetyl-CoA C-acetyltransferase: ERG10 (QC761_108990), QC761_601590.
Formate <=> CO2. Formate + NAD+ <=> H+ + CO2 + NADH (R00519, EC 1.17.1.9). Catalysed by formate dehydrogenase: FDH1_2 (QC761_211630).
Oxalate => Oxalyl-CoA. ATP + Oxalate + CoA <=> AMP + Diphosphate + Oxalyl-CoA (R01558, EC 6.2.1.8). Catalysed by oxalate---CoA ligase: QC761_213030.
Glycolate <=> Glyoxylate. Glycolate + NAD+ <=> Glyoxylate + NADH + H+ (R00717, EC 1.1.1.26). Catalysed by glyoxylate reductase: GOR1.
L-Glutamate => L-Glutamine. ATP + L-Glutamate + Ammonia <=> ADP + Orthophosphate + L-Glutamine (R00253, EC 6.3.1.2). Catalysed by glutamine synthetase: GLN1_1 (QC761_0020510), GLN1_2 (QC761_0042530), QC761_610030.
Acetate => Acetyl-CoA. ATP + Acetate + CoA <=> AMP + Diphosphate + Acetyl-CoA (R00235, EC 6.2.1.1). Catalysed by acetyl-CoA synthetase: ACS2 (QC761_307380).
4-Hydroxy-2-oxoglutarate <=> Pyruvate + Glyoxylate (R00470, EC 4.1.3.16). Catalysed by 4-hydroxy-2-oxoglutarate aldolase: QC761_106120, QC761_407320, QC761_407500.
N-Formylderivatives => Formate. Formamide + H2O <=> Formate + Ammonia (R00524, EC 3.5.1.49). Catalysed by formamidase: QC761_506160.
N-Formylderivatives => Formate. 10-Formyltetrahydrofolate + H2O <=> Formate + Tetrahydrofolate (R00944, EC 3.5.1.10). Catalysed by formyltetrahydrofolate deformylase: QC761_611090.

[Compounds on the reference map, across all species]
Oxygen; CO2; Ammonia; Pyruvate; Acetyl-CoA; L-Glutamate; 2-Oxoglutarate; Hydrogen peroxide; Acetate; Oxaloacetate; Glycine; Succinate; Glyoxylate; Formate; L-Glutamine; L-Serine; Succinyl-CoA; Propanoyl-CoA; Glycerone phosphate; Butanoyl-CoA; (S)-Malate; Citrate; Glycolate; Hydroxypyruvate; 3-Phospho-D-glycerate; Oxalate; D-Glycerate; Glycolaldehyde; Isocitrate; Oxalyl-CoA; Acetoacetyl-CoA; cis-Aconitate; meso-Tartaric acid; 2-Phospho-D-glycerate; (S)-Methylmalonyl-CoA; Formyl-CoA; Crotonoyl-CoA; Pentanoyl-CoA; (R,R)-Tartaric acid; Dihydroxyfumarate; 2-Phosphoglycolate; 4-Hydroxy-2-oxoglutarate; 2-Hydroxy-3-oxopropanoate; D-Ribulose 1,5-bisphosphate; (R)-Methylmalonyl-CoA; Ethylene glycol; Mesaconate; 3-Ethylmalate; 3-Oxalomalate; 3-Propylmalate; Formyl phosphate; 2-Hydroxy-3-oxoadipate; 2-Hydroxy-3-oxosuccinate; trans-2,3-Epoxysuccinate; (R)-3-Hydroxybutanoyl-CoA; L-threo-3-Methylaspartate; L-Malyl-CoA; L-erythro-3-Methylmalyl-CoA; 2-Methylfumaryl-CoA; N-Formylderivatives; (2S)-Ethylmalonyl-CoA; (2S)-Methylsuccinyl-CoA; (2R)-Ethylmalonyl-CoA; D-Ribulose 1-phosphate

[Modules complete in this genome]
Glyoxylate cycle (M00012)
Glycine cleavage system (M00621)

[Related pathways]
Glycolysis / Gluconeogenesis; Citrate cycle (TCA cycle); Pentose phosphate pathway; Ascorbate and aldarate metabolism; Fatty acid degradation; Purine metabolism; Alanine, aspartate and glutamate metabolism; Glycine, serine and threonine metabolism; Pyruvate metabolism; Carbon fixation by Calvin cycle; Vitamin B6 metabolism; Nitrogen metabolism
